Betaine biosynthesis via choline pathway in Neisseria wadsworthii 9715

Class: Amine and polyamine biosynthesis. Proteins placed by automatic annotation (unreviewed entries).

Sub-pathway: betaine from betaine aldehyde
Step 1 of 1: betaine-aldehyde dehydrogenase (EC 1.2.1.8); choline dehydrogenase (EC 1.1.99.1). Genes: betA (HMPREF9370_0644, G4CNI5)
  betaine aldehyde + NAD(+) + H2O = glycine betaine + NADH + 2 H(+) [RHEA:15305]
  choline + A = betaine aldehyde + AH2 [RHEA:17433]
Step 1 of 1: betaine-aldehyde dehydrogenase (EC 1.2.1.8). Genes: betB (HMPREF9370_0630, G4CNH1)
  betaine aldehyde + NAD(+) + H2O = glycine betaine + NADH + 2 H(+) [RHEA:15305]
  betaine aldehyde + NADP(+) + H2O = glycine betaine + NADPH + 2 H(+) [RHEA:30067]
